One subsystem of ecHepG2_batch (ecModels, ecHepG2), a genome-scale metabolic model of Homo sapiens: 2017 reactions and 152 genes (part 6 of 8).

1234. (reversible)
   leucine [extracellular] + phenylalanine [cytosol] → leucine [cytosol] + phenylalanine [extracellular]
   Genes: SLC7A5 or ABCA1

1235. (reversible)
   glycine [extracellular] + leucine [cytosol] → glycine [cytosol] + leucine [extracellular]
   Genes: SLC7A5

1236. (reversible)
   leucine [extracellular] + tyrosine [cytosol] → leucine [cytosol] + tyrosine [extracellular]
   Genes: SLC7A5

1237. HMR_5503
   serine [cytosol] + tyrosine [extracellular] → serine [extracellular] + tyrosine [cytosol]
   Genes: SLC7A5

1238. HMR_5502
   phenylalanine [cytosol] + serine [extracellular] → phenylalanine [extracellular] + serine [cytosol]
   Genes: SLC7A5

1239. HMR_5680
   Na+ [extracellular] + phenylalanine [extracellular] + serine [cytosol] → Na+ [cytosol] + phenylalanine [cytosol] + serine [extracellular]
   Genes: SLC7A6

1240. HMR_5523
   phenylalanine [cytosol] + tryptophan [extracellular] → phenylalanine [extracellular] + tryptophan [cytosol]
   Genes: SLC7A5

1241. HMR_5681
   methionine [cytosol] + Na+ [extracellular] + phenylalanine [extracellular] → methionine [extracellular] + Na+ [cytosol] + phenylalanine [cytosol]
   Genes: SLC7A6

1242. HMR_5656
   methionine [extracellular] + Na+ [extracellular] + proline [cytosol] → methionine [cytosol] + Na+ [cytosol] + proline [extracellular]
   Genes: SLC7A6 or SLC7A5

1243. HMR_5635
   methionine [cytosol] + Na+ [extracellular] + serine [extracellular] → methionine [extracellular] + Na+ [cytosol] + serine [cytosol]
   Genes: SLC7A6 or SLC7A5

1244. HMR_5658
   methionine [extracellular] + Na+ [extracellular] + valine [cytosol] → methionine [cytosol] + Na+ [cytosol] + valine [extracellular]
   Genes: SLC7A6 or SLC7A5

1245. HMR_5666
   methionine [cytosol] + Na+ [extracellular] + tryptophan [extracellular] → methionine [extracellular] + Na+ [cytosol] + tryptophan [cytosol]
   Genes: SLC7A6 or SLC7A5

1246. HMR_5659
   methionine [extracellular] + Na+ [extracellular] + threonine [cytosol] → methionine [cytosol] + Na+ [cytosol] + threonine [extracellular]
   Genes: SLC7A6 or SLC7A5

1247. HMR_5696
   methionine [cytosol] + Na+ [extracellular] + tyrosine [extracellular] → methionine [extracellular] + Na+ [cytosol] + tyrosine [cytosol]
   Genes: SLC7A6

1248. HMR_5849
   methionine [extracellular] + Na+ [extracellular] + ornithine [cytosol] → methionine [cytosol] + Na+ [cytosol] + ornithine [extracellular]
   Genes: SLC7A6

1249. HMR_5741
   methionine [cytosol] + Na+ [extracellular] + proline [extracellular] → methionine [extracellular] + Na+ [cytosol] + proline [cytosol]
   Genes: SLC7A6

1250. HMR_9597
   chloride [extracellular] + methionine [extracellular] + 2 Na+ [extracellular] → chloride [cytosol] + methionine [cytosol] + 2 Na+ [cytosol]
   Genes: SLC6A14 or SLC6A9

1251. HMR_5771
   methionine [cytosol] + Na+ [extracellular] + valine [extracellular] → methionine [extracellular] + Na+ [cytosol] + valine [cytosol]
   Genes: SLC7A6

1252. (reversible)
   methionine [extracellular] + serine [cytosol] → methionine [cytosol] + serine [extracellular]
   Genes: SLC7A5

1253. HMR_5786
   methionine [cytosol] + Na+ [extracellular] + threonine [extracellular] → methionine [extracellular] + Na+ [cytosol] + threonine [cytosol]
   Genes: SLC7A6

1254. (reversible)
   methionine [extracellular] + tryptophan [cytosol] → methionine [cytosol] + tryptophan [extracellular]
   Genes: SLC7A5

1255. HMR_5943
   methionine [cytosol] + ornithine [extracellular] → methionine [extracellular] + ornithine [cytosol]
   Genes: SLC7A9 or SLC7A6

1256. (reversible)
   methionine [extracellular] + phenylalanine [cytosol] → methionine [cytosol] + phenylalanine [extracellular]
   Genes: SLC7A5

1257. HMR_5682
   Na+ [extracellular] + phenylalanine [extracellular] + tryptophan [cytosol] → Na+ [cytosol] + phenylalanine [cytosol] + tryptophan [extracellular]
   Genes: SLC7A6

1258. HMR_5533
   phenylalanine [cytosol] + tyrosine [extracellular] → phenylalanine [extracellular] + tyrosine [cytosol]
   Genes: SLC7A5 or ABCA1

1259. HMR_5683
   Na+ [extracellular] + phenylalanine [extracellular] + tyrosine [cytosol] → Na+ [cytosol] + phenylalanine [cytosol] + tyrosine [extracellular]
   Genes: SLC7A6

1260. HMR_5536
   phenylalanine [cytosol] + proline [extracellular] → phenylalanine [extracellular] + proline [cytosol]
   Genes: SLC7A5 or ABCA1

1261. HMR_5686
   Na+ [extracellular] + phenylalanine [extracellular] + proline [cytosol] → Na+ [cytosol] + phenylalanine [cytosol] + proline [extracellular]
   Genes: SLC7A6

1262. HMR_5538
   phenylalanine [cytosol] + valine [extracellular] → phenylalanine [extracellular] + valine [cytosol]
   Genes: SLC7A5 or ABCA1

1263. HMR_5688
   Na+ [extracellular] + phenylalanine [extracellular] + valine [cytosol] → Na+ [cytosol] + phenylalanine [cytosol] + valine [extracellular]
   Genes: SLC7A6

1264. HMR_5539
   phenylalanine [cytosol] + threonine [extracellular] → phenylalanine [extracellular] + threonine [cytosol]
   Genes: SLC7A5 or ABCA1

1265. HMR_5689
   Na+ [extracellular] + phenylalanine [extracellular] + threonine [cytosol] → Na+ [cytosol] + phenylalanine [cytosol] + threonine [extracellular]
   Genes: SLC7A6

1266. HMR_5637
   Na+ [extracellular] + phenylalanine [cytosol] + serine [extracellular] → Na+ [cytosol] + phenylalanine [extracellular] + serine [cytosol]
   Genes: SLC7A6 or SLC7A5

1267. HMR_5859
   Na+ [extracellular] + ornithine [cytosol] + phenylalanine [extracellular] → Na+ [cytosol] + ornithine [extracellular] + phenylalanine [cytosol]
   Genes: SLC7A6

1268. HMR_5094
   ornithine [extracellular] → ornithine [cytosol]
   Genes: SLC7A2 or SLC7A1

1269. HMR_5844
   Na+ [extracellular] + ornithine [cytosol] + serine [extracellular] → Na+ [cytosol] + ornithine [extracellular] + serine [cytosol]
   Genes: SLC7A6

1270. HMR_5942
   ornithine [extracellular] + serine [cytosol] → ornithine [cytosol] + serine [extracellular]
   Genes: SLC7A9 or SLC7A6

1271. HMR_5854
   Na+ [extracellular] + ornithine [cytosol] + tryptophan [extracellular] → Na+ [cytosol] + ornithine [extracellular] + tryptophan [cytosol]
   Genes: SLC7A6

1272. HMR_5944
   ornithine [extracellular] + tryptophan [cytosol] → ornithine [cytosol] + tryptophan [extracellular]
   Genes: SLC7A9 or SLC7A6

1273. HMR_5864
   Na+ [extracellular] + ornithine [cytosol] + tyrosine [extracellular] → Na+ [cytosol] + ornithine [extracellular] + tyrosine [cytosol]
   Genes: SLC7A6

1274. HMR_5945
   ornithine [extracellular] + phenylalanine [cytosol] → ornithine [cytosol] + phenylalanine [extracellular]
   Genes: SLC7A9 or SLC7A6

1275. HMR_5879
   Na+ [extracellular] + ornithine [cytosol] + proline [extracellular] → Na+ [cytosol] + ornithine [extracellular] + proline [cytosol]
   Genes: SLC7A6

1276. HMR_5946
   ornithine [extracellular] + tyrosine [cytosol] → ornithine [cytosol] + tyrosine [extracellular]
   Genes: SLC7A9 or SLC7A6

1277. HMR_5889
   Na+ [extracellular] + ornithine [cytosol] + valine [extracellular] → Na+ [cytosol] + ornithine [extracellular] + valine [cytosol]
   Genes: SLC7A6

1278. HMR_5949
   ornithine [extracellular] + proline [cytosol] → ornithine [cytosol] + proline [extracellular]
   Genes: SLC7A9 or SLC7A6

1279. HMR_5894
   Na+ [extracellular] + ornithine [cytosol] + threonine [extracellular] → Na+ [cytosol] + ornithine [extracellular] + threonine [cytosol]
   Genes: SLC7A6

1280. HMR_5951
   ornithine [extracellular] + valine [cytosol] → ornithine [cytosol] + valine [extracellular]
   Genes: SLC7A9 or SLC7A6

1281. (reversible)
   lysine [extracellular] + ornithine [cytosol] → lysine [cytosol] + ornithine [extracellular]
   Genes: SLC7A6 or SLC7A5

1282. HMR_5877
   lysine [cytosol] + Na+ [extracellular] + proline [extracellular] → lysine [extracellular] + Na+ [cytosol] + proline [cytosol]
   Genes: SLC7A6

1283. HMR_5917
   lysine [extracellular] + proline [cytosol] → lysine [cytosol] + proline [extracellular]
   Genes: SLC7A9 or SLC7A6

1284. HMR_5887
   lysine [cytosol] + Na+ [extracellular] + valine [extracellular] → lysine [extracellular] + Na+ [cytosol] + valine [cytosol]
   Genes: SLC7A6

1285. HMR_5919
   lysine [extracellular] + valine [cytosol] → lysine [cytosol] + valine [extracellular]
   Genes: SLC7A9 or SLC7A6

1286. HMR_5892
   lysine [cytosol] + Na+ [extracellular] + threonine [extracellular] → lysine [extracellular] + Na+ [cytosol] + threonine [cytosol]
   Genes: SLC7A6

1287. HMR_5920
   lysine [extracellular] + threonine [cytosol] → lysine [cytosol] + threonine [extracellular]
   Genes: SLC7A9 or SLC7A6

1288. HMR_5565
   proline [cytosol] + threonine [extracellular] → proline [extracellular] + threonine [cytosol]
   Genes: SLC7A5

1289. HMR_5740
   Na+ [extracellular] + proline [extracellular] + serine [cytosol] → Na+ [cytosol] + proline [cytosol] + serine [extracellular]
   Genes: SLC7A6

1290. HMR_5506
   proline [cytosol] + serine [extracellular] → proline [extracellular] + serine [cytosol]
   Genes: SLC7A5

1291. HMR_5742
   Na+ [extracellular] + proline [extracellular] + tryptophan [cytosol] → Na+ [cytosol] + proline [cytosol] + tryptophan [extracellular]
   Genes: SLC7A6

1292. HMR_5527
   proline [cytosol] + tryptophan [extracellular] → proline [extracellular] + tryptophan [cytosol]
   Genes: SLC7A5 or ABCA1

1293. HMR_5743
   Na+ [extracellular] + phenylalanine [cytosol] + proline [extracellular] → Na+ [cytosol] + phenylalanine [extracellular] + proline [cytosol]
   Genes: SLC7A6

1294. (reversible)
   phenylalanine [extracellular] → phenylalanine [cytosol]
   Genes: SLC7A2 or SLC7A5 or SLC16A10 or SLC36A1 or SLC7A1 or SLC43A1 or SLC7A7 or SLC43A2 or SLC3A2

1295. HMR_5667
   Na+ [extracellular] + phenylalanine [cytosol] + tryptophan [extracellular] → Na+ [cytosol] + phenylalanine [extracellular] + tryptophan [cytosol]
   Genes: SLC7A6 or SLC7A5

1296. (reversible)
   phenylalanine [extracellular] + serine [cytosol] → phenylalanine [cytosol] + serine [extracellular]
   Genes: SLC7A5

1297. HMR_5698
   Na+ [extracellular] + phenylalanine [cytosol] + tyrosine [extracellular] → Na+ [cytosol] + phenylalanine [extracellular] + tyrosine [cytosol]
   Genes: SLC7A6

1298. (reversible)
   phenylalanine [extracellular] + tryptophan [cytosol] → phenylalanine [cytosol] + tryptophan [extracellular]
   Genes: SLC7A5

1299. HMR_5773
   Na+ [extracellular] + phenylalanine [cytosol] + valine [extracellular] → Na+ [cytosol] + phenylalanine [extracellular] + valine [cytosol]
   Genes: SLC7A6

1300. (reversible)
   phenylalanine [extracellular] + tyrosine [cytosol] → phenylalanine [cytosol] + tyrosine [extracellular]
   Genes: SLC7A5 or ABCA1

1301. HMR_5788
   Na+ [extracellular] + phenylalanine [cytosol] + threonine [extracellular] → Na+ [cytosol] + phenylalanine [extracellular] + threonine [cytosol]
   Genes: SLC7A6

1302. (reversible)
   phenylalanine [extracellular] + proline [cytosol] → phenylalanine [cytosol] + proline [extracellular]
   Genes: SLC7A5 or ABCA1

1303. HMR_5744
   Na+ [extracellular] + proline [extracellular] + tyrosine [cytosol] → Na+ [cytosol] + proline [cytosol] + tyrosine [extracellular]
   Genes: SLC7A6

1304. HMR_5544
   proline [cytosol] + tyrosine [extracellular] → proline [extracellular] + tyrosine [cytosol]
   Genes: SLC7A5

1305. HMR_5748
   Na+ [extracellular] + proline [extracellular] + valine [cytosol] → Na+ [cytosol] + proline [cytosol] + valine [extracellular]
   Genes: SLC7A6

1306. HMR_5564
   proline [cytosol] + valine [extracellular] → proline [extracellular] + valine [cytosol]
   Genes: SLC7A5

1307. HMR_5749
   Na+ [extracellular] + proline [extracellular] + threonine [cytosol] → Na+ [cytosol] + proline [cytosol] + threonine [extracellular]
   Genes: SLC7A6

1308. HMR_5641
   Na+ [extracellular] + proline [cytosol] + serine [extracellular] → Na+ [cytosol] + proline [extracellular] + serine [cytosol]
   Genes: SLC7A6 or SLC7A5

1309. HMR_6373
   H+ [extracellular] + proline [extracellular] → H+ [cytosol] + proline [cytosol]
   Genes: SLC36A1 or SLC36A4

1310. HMR_5671
   Na+ [extracellular] + proline [cytosol] + tryptophan [extracellular] → Na+ [cytosol] + proline [extracellular] + tryptophan [cytosol]
   Genes: SLC7A6 or SLC7A5

1311. (reversible)
   proline [extracellular] + serine [cytosol] → proline [cytosol] + serine [extracellular]
   Genes: SLC7A5

1312. HMR_5701
   Na+ [extracellular] + proline [cytosol] + tyrosine [extracellular] → Na+ [cytosol] + proline [extracellular] + tyrosine [cytosol]
   Genes: SLC7A6

1313. (reversible)
   proline [extracellular] + tryptophan [cytosol] → proline [cytosol] + tryptophan [extracellular]
   Genes: SLC7A5 or ABCA1

1314. HMR_5777
   Na+ [extracellular] + proline [cytosol] + valine [extracellular] → Na+ [cytosol] + proline [extracellular] + valine [cytosol]
   Genes: SLC7A6

1315. (reversible)
   proline [extracellular] + tyrosine [cytosol] → proline [cytosol] + tyrosine [extracellular]
   Genes: SLC7A5

1316. HMR_5792
   Na+ [extracellular] + proline [cytosol] + threonine [extracellular] → Na+ [cytosol] + proline [extracellular] + threonine [cytosol]
   Genes: SLC7A6

1317. (reversible)
   proline [extracellular] + valine [cytosol] → proline [cytosol] + valine [extracellular]
   Genes: SLC7A5

1318. (reversible)
   glycine [extracellular] + proline [cytosol] → glycine [cytosol] + proline [extracellular]
   Genes: SLC7A5

1319. (reversible)
   proline [extracellular] + threonine [cytosol] → proline [cytosol] + threonine [extracellular]
   Genes: SLC7A5

1320. (reversible)
   alanine [extracellular] + proline [cytosol] → alanine [cytosol] + proline [extracellular]
   Genes: SLC7A5

1321. (reversible)
   methionine [extracellular] + proline [cytosol] → methionine [cytosol] + proline [extracellular]
   Genes: SLC7A5

1322. (reversible)
   cysteine [extracellular] + proline [cytosol] → cysteine [cytosol] + proline [extracellular]
   Genes: SLC7A5

1323. (reversible)
   leucine [extracellular] + proline [cytosol] → leucine [cytosol] + proline [extracellular]
   Genes: SLC7A5

1324. HMR_5785
   Na+ [extracellular] + serine [cytosol] + threonine [extracellular] → Na+ [cytosol] + serine [extracellular] + threonine [cytosol]
   Genes: SLC7A6 or SLC1A5 or SLC1A4

1325. HMR_5636
   Na+ [extracellular] + serine [extracellular] + tryptophan [cytosol] → Na+ [cytosol] + serine [cytosol] + tryptophan [extracellular]
   Genes: SLC7A6 or SLC7A5

1326. HMR_5508
   serine [cytosol] + valine [extracellular] → serine [extracellular] + valine [cytosol]
   Genes: SLC7A5

1327. HMR_5638
   Na+ [extracellular] + serine [extracellular] + tyrosine [cytosol] → Na+ [cytosol] + serine [cytosol] + tyrosine [extracellular]
   Genes: SLC7A6 or SLC7A5

1328. HMR_5665
   Na+ [extracellular] + serine [cytosol] + tryptophan [extracellular] → Na+ [cytosol] + serine [extracellular] + tryptophan [cytosol]
   Genes: SLC7A6 or SLC7A5

1329. HMR_5643
   Na+ [extracellular] + serine [extracellular] + valine [cytosol] → Na+ [cytosol] + serine [cytosol] + valine [extracellular]
   Genes: SLC7A6 or SLC7A5

1330. HMR_5695
   Na+ [extracellular] + serine [cytosol] + tyrosine [extracellular] → Na+ [cytosol] + serine [extracellular] + tyrosine [cytosol]
   Genes: SLC7A6

1331. HMR_5644
   Na+ [extracellular] + serine [extracellular] + threonine [cytosol] → Na+ [cytosol] + serine [cytosol] + threonine [extracellular]
   Genes: SLC7A6 or SLC1A5 or SLC1A4

1332. HMR_5770
   Na+ [extracellular] + serine [cytosol] + valine [extracellular] → Na+ [cytosol] + serine [extracellular] + valine [cytosol]
   Genes: SLC7A6

1333. HMR_6374
   H+ [extracellular] + serine [extracellular] → H+ [cytosol] + serine [cytosol]
   Genes: SLC36A1 or SLC36A4

1334. HMR_8687
   cystine [extracellular] + serine [cytosol] → cystine [cytosol] + serine [extracellular]
   Genes: SLC7A9 or SLC7A6

1335. HMR_6375
   Na+ [extracellular] + serine [extracellular] → Na+ [cytosol] + serine [cytosol]
   Genes: SLC6A14 or SLC38A1 or SLC38A2

1336. HMR_6381
   H+ [cytosol] + Na+ [extracellular] + serine [extracellular] → H+ [extracellular] + Na+ [cytosol] + serine [cytosol]
   Genes: SLC38A5 or SLC6A14 or SLC38A1 or SLC38A2

1337. HMR_8735
   H+ [cytosol] + 2 Na+ [extracellular] + serine [extracellular] → H+ [extracellular] + 2 Na+ [cytosol] + serine [cytosol]
   Genes: SLC38A5

1338. HMR_9600
   chloride [extracellular] + 2 Na+ [extracellular] + serine [extracellular] → chloride [cytosol] + 2 Na+ [cytosol] + serine [cytosol]
   Genes: SLC6A14 or SLC6A9

1339. (reversible)
   serine [extracellular] + tryptophan [cytosol] → serine [cytosol] + tryptophan [extracellular]
   Genes: SLC7A5

1340. HMR_5317
   Na+ [extracellular] + tryptophan [extracellular] → Na+ [cytosol] + tryptophan [cytosol]
   Genes: SLC6A14

1341. HMR_5080
   tryptophan [cytosol] → tryptophan [extracellular]
   Genes: SLC7A2 or SLC7A5 or SLC16A10 or SLC36A1 or SLC7A1 or SLC43A1 or SLC7A7 or SLC43A2 or SLC3A2

1342. HMR_5668
   Na+ [extracellular] + tryptophan [extracellular] + tyrosine [cytosol] → Na+ [cytosol] + tryptophan [cytosol] + tyrosine [extracellular]
   Genes: SLC7A6 or SLC7A5

1343. HMR_5524
   tryptophan [cytosol] + tyrosine [extracellular] → tryptophan [extracellular] + tyrosine [cytosol]
   Genes: SLC7A5

1344. HMR_5673
   Na+ [extracellular] + tryptophan [extracellular] + valine [cytosol] → Na+ [cytosol] + tryptophan [cytosol] + valine [extracellular]
   Genes: SLC7A6 or SLC7A5

1345. HMR_5529
   tryptophan [cytosol] + valine [extracellular] → tryptophan [extracellular] + valine [cytosol]
   Genes: SLC7A5 or ABCA1

1346. HMR_5674
   Na+ [extracellular] + threonine [cytosol] + tryptophan [extracellular] → Na+ [cytosol] + threonine [extracellular] + tryptophan [cytosol]
   Genes: SLC7A6 or SLC7A5

1347. HMR_5787
   Na+ [extracellular] + threonine [extracellular] + tryptophan [cytosol] → Na+ [cytosol] + threonine [cytosol] + tryptophan [extracellular]
   Genes: SLC7A6

1348. HMR_5572
   threonine [cytosol] + valine [extracellular] → threonine [extracellular] + valine [cytosol]
   Genes: SLC7A5

1349. HMR_5789
   Na+ [extracellular] + threonine [extracellular] + tyrosine [cytosol] → Na+ [cytosol] + threonine [cytosol] + tyrosine [extracellular]
   Genes: SLC7A6

1350. HMR_5704
   Na+ [extracellular] + threonine [cytosol] + tyrosine [extracellular] → Na+ [cytosol] + threonine [extracellular] + tyrosine [cytosol]
   Genes: SLC7A6

1351. HMR_5794
   Na+ [extracellular] + threonine [extracellular] + valine [cytosol] → Na+ [cytosol] + threonine [cytosol] + valine [extracellular]
   Genes: SLC7A6

1352. HMR_5779
   Na+ [extracellular] + threonine [cytosol] + valine [extracellular] → Na+ [cytosol] + threonine [extracellular] + valine [cytosol]
   Genes: SLC7A6

1353. (reversible)
   threonine [extracellular] + tryptophan [cytosol] → threonine [cytosol] + tryptophan [extracellular]
   Genes: SLC7A5 or ABCA1

1354. HMR_5952
   ornithine [extracellular] + threonine [cytosol] → ornithine [cytosol] + threonine [extracellular]
   Genes: SLC7A9 or SLC7A6

1355. (reversible)
   arginine [extracellular] + ornithine [cytosol] → arginine [cytosol] + ornithine [extracellular]
   Genes: SLC7A6 or SLC7A5

1356. (reversible)
   histidine [extracellular] + ornithine [cytosol] → histidine [cytosol] + ornithine [extracellular]
   Genes: SLC7A6 or SLC7A5

1357. (reversible)
   threonine [extracellular] + tyrosine [cytosol] → threonine [cytosol] + tyrosine [extracellular]
   Genes: SLC7A5

1358. (reversible)
   glycine [extracellular] + threonine [cytosol] → glycine [cytosol] + threonine [extracellular]
   Genes: SLC7A5 or SLC3A2

1359. (reversible)
   threonine [extracellular] + valine [cytosol] → threonine [cytosol] + valine [extracellular]
   Genes: SLC7A5

1360. (reversible)
   alanine [extracellular] + threonine [cytosol] → alanine [cytosol] + threonine [extracellular]
   Genes: SLC7A5

1361. (reversible)
   glutamine [extracellular] + threonine [cytosol] → glutamine [cytosol] + threonine [extracellular]
   Genes: SLC7A5 or SLC3A2

1362. (reversible)
   serine [extracellular] + threonine [cytosol] → serine [cytosol] + threonine [extracellular]
   Genes: SLC7A5

1363. (reversible)
   methionine [extracellular] + threonine [cytosol] → methionine [cytosol] + threonine [extracellular]
   Genes: SLC7A5

1364. (reversible)
   phenylalanine [extracellular] + threonine [cytosol] → phenylalanine [cytosol] + threonine [extracellular]
   Genes: SLC7A5 or ABCA1

1365. (reversible)
   cysteine [extracellular] + threonine [cytosol] → cysteine [cytosol] + threonine [extracellular]
   Genes: SLC7A5

1366. (reversible)
   leucine [extracellular] + threonine [cytosol] → leucine [cytosol] + threonine [extracellular]
   Genes: SLC7A5

1367. (reversible)
   asparagine [extracellular] + threonine [cytosol] → asparagine [cytosol] + threonine [extracellular]
   Genes: SLC7A5

1368. HMR_5314
   Na+ [extracellular] + valine [extracellular] → Na+ [cytosol] + valine [cytosol]
   Genes: SLC6A14

1369. HMR_5089
   valine [cytosol] → valine [extracellular]
   Genes: SLC7A2 or SLC7A5 or SLC36A1 or SLC7A1 or SLC43A1 or SLC7A7 or SLC43A2 or SLC3A2

1370. HMR_5546
   tyrosine [cytosol] + valine [extracellular] → tyrosine [extracellular] + valine [cytosol]
   Genes: SLC7A5

1371. HMR_5697
   Na+ [extracellular] + tryptophan [cytosol] + tyrosine [extracellular] → Na+ [cytosol] + tryptophan [extracellular] + tyrosine [cytosol]
   Genes: SLC7A6

1372. (reversible)
   tryptophan [extracellular] → tryptophan [cytosol]
   Genes: SLC7A2 or SLC7A5 or SLC16A10 or SLC36A1 or SLC7A1 or SLC43A1 or SLC7A7 or SLC43A2 or SLC3A2

1373. HMR_5772
   Na+ [extracellular] + tryptophan [cytosol] + valine [extracellular] → Na+ [cytosol] + tryptophan [extracellular] + valine [cytosol]
   Genes: SLC7A6

1374. (reversible)
   tryptophan [extracellular] + tyrosine [cytosol] → tryptophan [cytosol] + tyrosine [extracellular]
   Genes: SLC7A5

1375. HMR_5703
   Na+ [extracellular] + tyrosine [extracellular] + valine [cytosol] → Na+ [cytosol] + tyrosine [cytosol] + valine [extracellular]
   Genes: SLC7A6

1376. HMR_5774
   Na+ [extracellular] + tyrosine [cytosol] + valine [extracellular] → Na+ [cytosol] + tyrosine [extracellular] + valine [cytosol]
   Genes: SLC7A6

1377. (reversible)
   tyrosine [extracellular] → tyrosine [cytosol]
   Genes: SLC7A2 or SLC7A5 or SLC16A10 or SLC36A1 or SLC7A1 or SLC43A1 or SLC7A7 or SLC43A2 or SLC3A2

1378. (reversible)
   glycine [extracellular] + tyrosine [cytosol] → glycine [cytosol] + tyrosine [extracellular]
   Genes: SLC7A5

1379. (reversible)
   tyrosine [extracellular] + valine [cytosol] → tyrosine [cytosol] + valine [extracellular]
   Genes: SLC7A5

1380. (reversible)
   serine [extracellular] + tyrosine [cytosol] → serine [cytosol] + tyrosine [extracellular]
   Genes: SLC7A5

1381. (reversible)
   methionine [extracellular] + tyrosine [cytosol] → methionine [cytosol] + tyrosine [extracellular]
   Genes: SLC7A5

1382. HMR_9598
   chloride [extracellular] + 2 Na+ [extracellular] + valine [extracellular] → chloride [cytosol] + 2 Na+ [cytosol] + valine [cytosol]
   Genes: SLC6A14 or SLC6A9

1383. (reversible)
   glycine [extracellular] + valine [cytosol] → glycine [cytosol] + valine [extracellular]
   Genes: SLC7A5

1384. (reversible)
   valine [extracellular] → valine [cytosol]
   Genes: SLC7A2 or SLC7A5 or SLC36A1 or SLC7A1 or SLC43A1 or SLC7A7 or SLC43A2 or SLC3A2

1385. (reversible)
   alanine [extracellular] + valine [cytosol] → alanine [cytosol] + valine [extracellular]
   Genes: SLC7A5

1386. (reversible)
   glutamine [extracellular] + valine [cytosol] → glutamine [cytosol] + valine [extracellular]
   Genes: SLC7A5

1387. (reversible)
   serine [extracellular] + valine [cytosol] → serine [cytosol] + valine [extracellular]
   Genes: SLC7A5

1388. (reversible)
   methionine [extracellular] + valine [cytosol] → methionine [cytosol] + valine [extracellular]
   Genes: SLC7A5

1389. (reversible)
   tryptophan [extracellular] + valine [cytosol] → tryptophan [cytosol] + valine [extracellular]
   Genes: SLC7A5 or ABCA1

1390. (reversible)
   phenylalanine [extracellular] + valine [cytosol] → phenylalanine [cytosol] + valine [extracellular]
   Genes: SLC7A5 or ABCA1

1391. (reversible)
   cysteine [extracellular] + valine [cytosol] → cysteine [cytosol] + valine [extracellular]
   Genes: SLC7A5

1392. (reversible)
   leucine [extracellular] + valine [cytosol] → leucine [cytosol] + valine [extracellular]
   Genes: SLC7A5

1393. (reversible)
   asparagine [extracellular] + valine [cytosol] → asparagine [cytosol] + valine [extracellular]
   Genes: SLC7A5

1394. HMR_8917
   lysine [extracellular] + Na+ [extracellular] → lysine [cytosol] + Na+ [cytosol]
   Genes: SLC6A14 or SLC22A5

1395. HMR_9596
   chloride [extracellular] + lysine [extracellular] + 2 Na+ [extracellular] → chloride [cytosol] + lysine [cytosol] + 2 Na+ [cytosol]
   Genes: SLC6A14 or SLC6A9

1396. HMR_6058
   chloride [extracellular] → chloride [cytosol]
   Genes: SLC26A9

1397. HMR_6526
   2 chloride [extracellular] + Na+ [extracellular] + NH4+ [extracellular] → 2 chloride [cytosol] + Na+ [cytosol] + NH4+ [cytosol]
   Genes: SLC12A2

1398. HMR_6527
   chloride [extracellular] + NH4+ [extracellular] → chloride [cytosol] + NH4+ [cytosol]
   Genes: SLC12A7 or SLC12A4 or SLC12A6

1399. HMR_6530
   chloride [extracellular] + 2 sulfate [cytosol] → chloride [cytosol] + 2 sulfate [extracellular]
   Genes: SLC26A6

1400. HMR_8736
   oxalate [cytosol] + 2 sulfate [extracellular] → oxalate [extracellular] + 2 sulfate [cytosol]
   Genes: SLC26A6

1401. HMR_7902
   2 HCO3- [cytosol] + oxalate [extracellular] → 2 HCO3- [extracellular] + oxalate [cytosol]
   Genes: SLC26A1 or SLC26A2

1402. HMR_6531
   2 chloride [extracellular] + oxalate [cytosol] → 2 chloride [cytosol] + oxalate [extracellular]
   Genes: SLC26A6

1403. HMR_9590
   2 H+ [extracellular] + sulfate [extracellular] → 2 H+ [cytosol] + sulfate [cytosol]
   Genes: SLC26A1 or SLC26A2

1404. HMR_6532
   2 chloride [extracellular] + HCO3- [cytosol] → 2 chloride [cytosol] + HCO3- [extracellular]
   Genes: SLC26A6

1405. HMR_6533
   2 chloride [extracellular] + hydroxide [cytosol] → 2 chloride [cytosol] + hydroxide [extracellular]
   Genes: SLC26A6

1406. HMR_7682
   5-formyl-THF [cytosol] + hydroxide [extracellular] → 5-formyl-THF [extracellular] + hydroxide [cytosol]
   Genes: SLC19A1

1407. (reversible)
   5-formyl-THF [extracellular] + hydroxide [cytosol] → 5-formyl-THF [cytosol] + hydroxide [extracellular]
   Genes: SLC19A1

1408. HMR_7683
   5-methyl-THF [cytosol] + hydroxide [extracellular] → 5-methyl-THF [extracellular] + hydroxide [cytosol]
   Genes: SLC19A1

1409. (reversible)
   5-methyl-THF [extracellular] + hydroxide [cytosol] → 5-methyl-THF [cytosol] + hydroxide [extracellular]
   Genes: SLC19A1

1410. HMR_7684
   folate [cytosol] + hydroxide [extracellular] → folate [extracellular] + hydroxide [cytosol]
   Genes: SLC19A1

1411. (reversible)
   folate [extracellular] + hydroxide [cytosol] → folate [cytosol] + hydroxide [extracellular]
   Genes: SLC19A1

1412. HMR_7685
   hydroxide [extracellular] + THF [cytosol] → hydroxide [cytosol] + THF [extracellular]
   Genes: SLC19A1

1413. HMR_7686
   hydroxide [cytosol] + thiamin-P [extracellular] → hydroxide [extracellular] + thiamin-P [cytosol]
   Genes: SLC19A1

1414. HMR_7687
   3 hydroxide [extracellular] + thiamin-PPP [cytosol] → 3 hydroxide [cytosol] + thiamin-PPP [extracellular]
   Genes: SLC19A1

1415. (reversible)
   hydroxide [cytosol] + THF [extracellular] → hydroxide [extracellular] + THF [cytosol]
   Genes: SLC19A1

1416. (reversible)
   hydroxide [extracellular] + thiamin-P [cytosol] → hydroxide [cytosol] + thiamin-P [extracellular]
   Genes: SLC19A1

1417. HMR_6534
   chloride [extracellular] + 2 HCO3- [cytosol] → chloride [cytosol] + 2 HCO3- [extracellular]
   Genes: SLC26A2 or SLC26A9

1418. HMR_8670
   2 chloride [extracellular] + formate [cytosol] → 2 chloride [cytosol] + formate [extracellular]
   Genes: SLC26A6

1419. HMR_6002
   acetoacetate [cytosol] + formate [extracellular] → acetoacetate [extracellular] + formate [cytosol]
   Genes: SLC16A6 or SLC16A3 or SLC16A1 or SLC16A4 or SLC16A5

1420. HMR_4976
   acetoacetate [extracellular] + H+ [extracellular] → acetoacetate [cytosol] + H+ [cytosol]
   Genes: SLC16A6 or SLC16A3 or SLC16A1 or SLC16A4 or SLC16A5

1421. HMR_6000
   acetoacetate [cytosol] + pyruvate [extracellular] → acetoacetate [extracellular] + pyruvate [cytosol]
   Genes: SLC16A6 or SLC16A3 or SLC16A1 or SLC16A4 or SLC16A5

1422. HMR_6001
   acetate [cytosol] + acetoacetate [extracellular] → acetate [extracellular] + acetoacetate [cytosol]
   Genes: SLC16A6 or SLC16A3 or SLC16A1 or SLC16A4 or SLC16A5

1423. HMR_4935
   acetate [extracellular] + H+ [extracellular] → acetate [cytosol] + H+ [cytosol]
   Genes: SLC16A6 or SLC16A3 or SLC16A1 or SLC16A4 or SLC16A5

1424. HMR_6015
   acetate [cytosol] + pyruvate [extracellular] → acetate [extracellular] + pyruvate [cytosol]
   Genes: SLC16A6 or SLC16A3 or SLC16A1 or SLC16A4 or SLC16A5

1425. HMR_6008
   2-hydroxybutyrate [cytosol] + acetate [extracellular] → 2-hydroxybutyrate [extracellular] + acetate [cytosol]
   Genes: SLC16A6 or SLC16A3 or SLC16A1 or SLC16A4 or SLC16A5

1426. HMR_6054
   (R)-3-hydroxybutanoate [cytosol] + 2-hydroxybutyrate [extracellular] → (R)-3-hydroxybutanoate [extracellular] + 2-hydroxybutyrate [cytosol]
   Genes: SLC16A6 or SLC16A3 or SLC16A1 or SLC16A4 or SLC16A5

1427. HMR_5018
   (R)-3-hydroxybutanoate [extracellular] + H+ [extracellular] → (R)-3-hydroxybutanoate [cytosol] + H+ [cytosol]
   Genes: SLC16A6 or SLC16A3 or SLC16A1 or SLC16A4 or SLC16A5

1428. HMR_6021
   (R)-3-hydroxybutanoate [cytosol] + pyruvate [extracellular] → (R)-3-hydroxybutanoate [extracellular] + pyruvate [cytosol]
   Genes: SLC16A6 or SLC16A3 or SLC16A1 or SLC16A4 or SLC16A5

1429. (reversible)
   (R)-3-hydroxybutanoate [extracellular] + pyruvate [cytosol] → (R)-3-hydroxybutanoate [cytosol] + pyruvate [extracellular]
   Genes: SLC16A6 or SLC16A3 or SLC16A1 or SLC16A4 or SLC16A5

1430. HMR_6029
   (R)-3-hydroxybutanoate [cytosol] + AKG [extracellular] → (R)-3-hydroxybutanoate [extracellular] + AKG [cytosol]
   Genes: SLC16A6 or SLC16A3 or SLC16A1 or SLC16A4 or SLC16A5

1431. (reversible)
   (R)-3-hydroxybutanoate [extracellular] + AKG [cytosol] → (R)-3-hydroxybutanoate [cytosol] + AKG [extracellular]
   Genes: SLC16A6 or SLC16A3 or SLC16A1 or SLC16A4 or SLC16A5

1432. HMR_6036
   (R)-3-hydroxybutanoate [cytosol] + acetate [extracellular] → (R)-3-hydroxybutanoate [extracellular] + acetate [cytosol]
   Genes: SLC16A6 or SLC16A3 or SLC16A1 or SLC16A4 or SLC16A5

1433. (reversible)
   (R)-3-hydroxybutanoate [extracellular] + acetate [cytosol] → (R)-3-hydroxybutanoate [cytosol] + acetate [extracellular]
   Genes: SLC16A6 or SLC16A3 or SLC16A1 or SLC16A4 or SLC16A5

1434. HMR_6041
   (R)-3-hydroxybutanoate [cytosol] + formate [extracellular] → (R)-3-hydroxybutanoate [extracellular] + formate [cytosol]
   Genes: SLC16A6 or SLC16A3 or SLC16A1 or SLC16A4 or SLC16A5

1435. (reversible)
   (R)-3-hydroxybutanoate [extracellular] + formate [cytosol] → (R)-3-hydroxybutanoate [cytosol] + formate [extracellular]
   Genes: SLC16A6 or SLC16A3 or SLC16A1 or SLC16A4 or SLC16A5

1436. HMR_6045
   (R)-3-hydroxybutanoate [cytosol] + propanoate [extracellular] → (R)-3-hydroxybutanoate [extracellular] + propanoate [cytosol]
   Genes: SLC16A6 or SLC16A3 or SLC16A1 or SLC16A4 or SLC16A5

1437. (reversible)
   (R)-3-hydroxybutanoate [extracellular] + propanoate [cytosol] → (R)-3-hydroxybutanoate [cytosol] + propanoate [extracellular]
   Genes: SLC16A6 or SLC16A3 or SLC16A1 or SLC16A4 or SLC16A5

1438. HMR_6047
   (R)-3-hydroxybutanoate [cytosol] + acetoacetate [extracellular] → (R)-3-hydroxybutanoate [extracellular] + acetoacetate [cytosol]
   Genes: SLC16A6 or SLC16A3 or SLC16A1 or SLC16A4 or SLC16A5

1439. (reversible)
   (R)-3-hydroxybutanoate [extracellular] + acetoacetate [cytosol] → (R)-3-hydroxybutanoate [cytosol] + acetoacetate [extracellular]
   Genes: SLC16A6 or SLC16A3 or SLC16A1 or SLC16A4 or SLC16A5

1440. HMR_6050
   (R)-3-hydroxybutanoate [cytosol] + L-lactate [extracellular] → (R)-3-hydroxybutanoate [extracellular] + L-lactate [cytosol]
   Genes: SLC16A6 or SLC16A3 or SLC16A1 or SLC16A4 or SLC16A5

1441. (reversible)
   (R)-3-hydroxybutanoate [extracellular] + L-lactate [cytosol] → (R)-3-hydroxybutanoate [cytosol] + L-lactate [extracellular]
   Genes: SLC16A6 or SLC16A3 or SLC16A1 or SLC16A4 or SLC16A5

1442. HMR_6052
   (R)-3-hydroxybutanoate [cytosol] + butyrate [extracellular] → (R)-3-hydroxybutanoate [extracellular] + butyrate [cytosol]
   Genes: SLC16A6 or SLC16A3 or SLC16A1 or SLC16A4 or SLC16A5

1443. (reversible)
   (R)-3-hydroxybutanoate [extracellular] + butyrate [cytosol] → (R)-3-hydroxybutanoate [cytosol] + butyrate [extracellular]
   Genes: SLC16A6 or SLC16A3 or SLC16A1 or SLC16A4 or SLC16A5

1444. HMR_6053
   (R)-3-hydroxybutanoate [cytosol] + retinoate [extracellular] → (R)-3-hydroxybutanoate [extracellular] + retinoate [cytosol]
   Genes: SLC16A6 or SLC16A3 or SLC16A1 or SLC16A4 or SLC16A5

1445. (reversible)
   (R)-3-hydroxybutanoate [extracellular] + retinoate [cytosol] → (R)-3-hydroxybutanoate [cytosol] + retinoate [extracellular]
   Genes: SLC16A6 or SLC16A3 or SLC16A1 or SLC16A4 or SLC16A5

1446. HMR_6005
   acetoacetate [cytosol] + retinoate [extracellular] → acetoacetate [extracellular] + retinoate [cytosol]
   Genes: SLC16A6 or SLC16A3 or SLC16A1 or SLC16A4 or SLC16A5

1447. HMR_6004
   acetoacetate [extracellular] + L-lactate [cytosol] → acetoacetate [cytosol] + L-lactate [extracellular]
   Genes: SLC16A6 or SLC16A3 or SLC16A1 or SLC16A4 or SLC16A5

1448. HMR_6003
   acetoacetate [cytosol] + propanoate [extracellular] → acetoacetate [extracellular] + propanoate [cytosol]
   Genes: SLC16A6 or SLC16A3 or SLC16A1 or SLC16A4 or SLC16A5

1449. HMR_6006
   2-hydroxybutyrate [cytosol] + acetoacetate [extracellular] → 2-hydroxybutyrate [extracellular] + acetoacetate [cytosol]
   Genes: SLC16A6 or SLC16A3 or SLC16A1 or SLC16A4 or SLC16A5

1450. HMR_8075
   2-hydroxybutyrate [extracellular] + H+ [extracellular] → 2-hydroxybutyrate [cytosol] + H+ [cytosol]
   Genes: SLC16A3 or SLC16A1

1451. HMR_6007
   2-hydroxybutyrate [cytosol] + pyruvate [extracellular] → 2-hydroxybutyrate [extracellular] + pyruvate [cytosol]
   Genes: SLC16A6 or SLC16A3 or SLC16A1 or SLC16A4 or SLC16A5

1452. (reversible)
   2-hydroxybutyrate [extracellular] + acetoacetate [cytosol] → 2-hydroxybutyrate [cytosol] + acetoacetate [extracellular]
   Genes: SLC16A6 or SLC16A3 or SLC16A1 or SLC16A4 or SLC16A5

1453. HMR_6009
   2-hydroxybutyrate [cytosol] + formate [extracellular] → 2-hydroxybutyrate [extracellular] + formate [cytosol]
   Genes: SLC16A6 or SLC16A3 or SLC16A1 or SLC16A4 or SLC16A5

1454. (reversible)
   2-hydroxybutyrate [extracellular] + pyruvate [cytosol] → 2-hydroxybutyrate [cytosol] + pyruvate [extracellular]
   Genes: SLC16A6 or SLC16A3 or SLC16A1 or SLC16A4 or SLC16A5

1455. HMR_6010
   2-hydroxybutyrate [cytosol] + propanoate [extracellular] → 2-hydroxybutyrate [extracellular] + propanoate [cytosol]
   Genes: SLC16A6 or SLC16A3 or SLC16A1 or SLC16A4 or SLC16A5

1456. (reversible)
   2-hydroxybutyrate [extracellular] + acetate [cytosol] → 2-hydroxybutyrate [cytosol] + acetate [extracellular]
   Genes: SLC16A6 or SLC16A3 or SLC16A1 or SLC16A4 or SLC16A5

1457. HMR_6011
   2-hydroxybutyrate [cytosol] + L-lactate [extracellular] → 2-hydroxybutyrate [extracellular] + L-lactate [cytosol]
   Genes: SLC16A6 or SLC16A3 or SLC16A1 or SLC16A4 or SLC16A5

1458. (reversible)
   2-hydroxybutyrate [extracellular] + formate [cytosol] → 2-hydroxybutyrate [cytosol] + formate [extracellular]
   Genes: SLC16A6 or SLC16A3 or SLC16A1 or SLC16A4 or SLC16A5

1459. HMR_6012
   2-hydroxybutyrate [cytosol] + butyrate [extracellular] → 2-hydroxybutyrate [extracellular] + butyrate [cytosol]
   Genes: SLC16A6 or SLC16A3 or SLC16A1 or SLC16A4 or SLC16A5

1460. (reversible)
   2-hydroxybutyrate [extracellular] + propanoate [cytosol] → 2-hydroxybutyrate [cytosol] + propanoate [extracellular]
   Genes: SLC16A6 or SLC16A3 or SLC16A1 or SLC16A4 or SLC16A5

1461. HMR_6013
   2-hydroxybutyrate [cytosol] + retinoate [extracellular] → 2-hydroxybutyrate [extracellular] + retinoate [cytosol]
   Genes: SLC16A6 or SLC16A3 or SLC16A1 or SLC16A4 or SLC16A5

Subsystem: Transport, extracellular